Organism: Moellerella wisconsensis ATCC 35017. Proteins placed by automatic annotation (unreviewed entries).

Sub-pathway: glutaryl-CoA from L-lysine
Step 6 of 6: dihydrolipoyllysine-residue succinyltransferase (EC 2.3.1.61). Genes: M992_2682 (A0A0N1KIK7)
  N(6)-[(R)-dihydrolipoyl]-L-lysyl-[protein] + succinyl-CoA = N(6)-[(R)-S(8)-succinyldihydrolipoyl]-L-lysyl-[protein] + CoA [RHEA:15213]

Pathway: L-lysine degradation via saccharopine pathway (amino-acid degradation) in Moellerella wisconsensis ATCC 35017.
